Carbohydrates and related molecules in Nakamurella multipartita DSM 44233
Subsystem of EMBL GEMs Nakamurella multipartita DSM 44233, a genome-scale metabolic model of Nakamurella multipartita DSM 44233. It holds 14 reactions and 7 genes.
The model file names no subsystems; reactions are grouped by the subsystem or pathway that their identifiers have in BiGG, VMH, KEGG or MetaCyc, so a group may be only a fragment of its pathway.

- H2O + NAD+ + Propanal -> 2 H+ + NADH + Propionate (n-C3:0) in the cytosol. Aldehyde dehydrogenase  propanal  NAD, encoded by WP_015746658.1.
- H2O + NAD+ + Aminoacetaldehyde -> Glycine + H+ + NADH in the cytosol. Aldehyde dehydrogenase  aminoacetaldehyde  NAD, encoded by WP_015746658.1.
- H2O + NAD+ + Hexanal -> 2 H+ + Hexanoate (n-C6:0) + NADH in the cytosol. Aldehyde dehydrogenase  hexanal  NAD (EC 1.2.1.3, 1.2.1.36, 1.2.1.48), encoded by WP_015746658.1.
- L-Arabinose + H+ + NADPH <-> NADP+ + L Arabinitol in the cytosol. Arabinose reductase (EC 1.1.1.2, 1.1.1.21), encoded by WP_015749494.1.
- H2O + Cellobiose -> 2 D-Glucose in the extracellular space. Beta glucosidase  cellobiose (EC 3.2.1.21, 3.2.1.74), encoded by WP_015746215.1.
- H2O + Alpha Methyl D glucoside -> D-Glucose + Methanol in the extracellular space. Beta glucosidase  methyl alpha D glucoside (EC 3.2.1.21), encoded by WP_015746215.1.
- H2O + Beta Methylglucoside -> D-Glucose + Methanol in the extracellular space. Beta glucosidase (EC 3.2.1.21), encoded by WP_015746215.1.
- H2O + Formamide -> Formate + Ammonium in the cytosol. FORAMD (EC 3.5.1.49), encoded by WP_012813930.1.
- 2 Glyoxylate + H+ -> CO2 + 2 Hydroxy 3 oxopropanoate in the cytosol. Glyoxalate carboligase (EC 4.1.1.47), encoded by WP_015748837.1.
- (R)-Glycerate + NAD+ <-> H+ + NADH + 2 Hydroxy 3 oxopropanoate in the cytosol. 2 hydroxy 3 oxopropionate reductase  NAD (EC 1.1.1, 1.1.1.60), no gene assigned.
- ATP + 2-Inosose -> ADP + Dihydroxyacetone phosphate + 2 H+ + Malonate semialdehyde in the cytosol. Inositol catabolic reactions  lumped, no gene assigned.
- 2-Methylcitrate <-> Methylisocitrate in the cytosol. Methyl cis aconitase, no gene assigned.
- 2 H2O + Dextrin -> 2 D-Glucose in the cytosol. Maltodextrin glucosidase  dextrin, encoded by WP_015750009.1.
- H2O + Salicin 6-phosphate -> D-Glucose 6-phosphate + 2 Hydroxymethyl phenol in the cytosol. Salicin 6 phosphate glucohydrolase (EC 3.2.1.86), encoded by WP_015749020.1.

Genes: WP_015746658.1, WP_015749494.1, WP_015746215.1, WP_012813930.1, WP_015748837.1, WP_015750009.1, WP_015749020.1